Cytoskeleton organisation > microfilament network > actin polymerisation > Arp2/3 actin polymerization initiation complex > component Arp3
Glycine max, MapMan bin assignment (PLAZA 5.0)

Identifier: 20.2.2.1.2
Parent bin: Cytoskeleton organisation > microfilament network > actin polymerisation > Arp2/3 actin polymerization initiation complex

Genes assigned to this bin (1):
- LOC100780462 (actin-related protein 3)
